# Degradation of flavonoids - Mycolicibacterium celeriflavum
KEGG pathway mcee00946
Organism: Mycolicibacterium celeriflavum (Prokaryotes > Bacteria > Actinomycetota > Mycolicibacterium)
Projected from a reference pathway through KEGG orthologs, so not all of it need apply to this organism.
Only part of this genome's gene assignments is listed here.
Class: Metabolism > Biosynthesis of other secondary metabolites

Flavonoids are polyphenolic compounds with the C6-C3-C6 skeleton structure. Natural flavonoids, including their O-glycoside and C-glycoside forms, are synthesized as plant secondary metabolites and thus ubiquitously found in foods of plant origin. Because of the potential health benefits of dietary flavonoids, there has been much interest in characterizing the involvement of gut microbiome and identifying key metabolites and their interactions. For example, equol metabolized from soy products is known to have estrogenic activity.

Reactions
- Daidzin => Daidzein. Daidzin + H2O <=> Daidzein + beta-D-Glucose (R13051, EC 3.2.1.21). Catalysed by beta-glucosidase: MCEL_31690.
- Genistin => Genistein. Genistin + H2O <=> Genistein + beta-D-Glucose (R13052, EC 3.2.1.21). Catalysed by beta-glucosidase: MCEL_31690.
- Isoquercitrin => Quercetin. Isoquercitrin + H2O <=> Quercetin + beta-D-Glucose (R13065, EC 3.2.1.21). Catalysed by beta-glucosidase: MCEL_31690.
- Naringenin 7-O-beta-D-glucoside => Naringenin. Naringenin 7-O-beta-D-glucoside + H2O <=> Naringenin + beta-D-Glucose (R13081, EC 3.2.1.21). Catalysed by beta-glucosidase: MCEL_31690.
